Organism: Solilutibacter tolerans. Proteins placed by automatic annotation (unreviewed entries).

Member: thymidylate synthase (EC 2.1.1.45). Genes: thyA (SAMN05421546_1475, A0A1N6TV23)
  dUMP + (6R)-5,10-methylene-5,6,7,8-tetrahydrofolate = 7,8-dihydrofolate + dTMP [RHEA:12104]

Pathway: dTTP biosynthesis (pyrimidine metabolism) in Solilutibacter tolerans.
